L-kynurenine degradation in Aspergillus taichungensis

Class: Amino-acid degradation. Proteins placed by automatic annotation (unreviewed entries).

Sub-pathway: L-alanine and anthranilate from L-kynurenine
Step 1 of 1: kynureninase (EC 3.7.1.3). Genes: BNA5 (BDW42DRAFT_93142, A0A2J5I8F8)
  3-hydroxy-L-kynurenine + H2O = 3-hydroxyanthranilate + L-alanine + H(+) [RHEA:25143]
  L-kynurenine + H2O = anthranilate + L-alanine + H(+) [RHEA:16813]
